One subsystem of EMBL GEMs Bacillus niacini NBRC 15566, a genome-scale metabolic model of Bacillus niacini NBRC 15566: 3 reactions and 3 genes.
The model file names no subsystems; reactions are grouped by the subsystem or pathway that their identifiers have in BiGG, VMH, KEGG or MetaCyc, so a group may be only a fragment of its pathway.

1. Adenylate kinase (Inorganic triphosphate), EC 2.7.4.3
   AMP + Inorganic triphosphate <=> ADP + Diphosphate  (cytosol)
   Genes: WP_034676127.1

2. CMP deaminase, EC 3.5.4.12
   CMP + H+ + H2O => Ammonium + UMP  (cytosol)
   Genes: WP_063251358.1

3. CTP synthase  NH3, EC 6.3.4.2
   ATP + Ammonium + UTP => ADP + CTP + 2 H+ + Phosphate  (cytosol)
   Genes: WP_063254572.1

Subsystem: Nucleotide Metabolism